Oxidative phosphorylation in Fusarium anthophilum

Class: Energy metabolism. Proteins placed by automatic annotation (unreviewed entries).

Other members. Genes: FANTH_14926 (A0A8H4YF33), FANTH_13537 (A0A8H5DPN7)
